Organism: Lacticaseibacillus sharpeae JCM 1186 = DSM 20505. Proteins placed by automatic annotation (unreviewed entries).

Sub-pathway: S-adenosyl-L-methionine from L-methionine
Step 1 of 1: methionine adenosyltransferase (EC 2.5.1.6). Genes: metK (FC18_GL000650, A0A0R1ZWC3)
  L-methionine + ATP + H2O = S-adenosyl-L-methionine + phosphate + diphosphate [RHEA:21080]

Pathway: S-adenosyl-L-methionine biosynthesis (amino-acid biosynthesis) in Lacticaseibacillus sharpeae JCM 1186 = DSM 20505.
